MapMan bin: Protein biosynthesis > organelle machinery > plastidial ribosome > large ribosomal subunit proteome > component psRPL33
Species: Punica granatum
Database: MapMan bin assignment (PLAZA 5.0)
Identifier: 17.7.2.1.28
Parent bin: Protein biosynthesis > organelle machinery > plastidial ribosome > large ribosomal subunit proteome

Genes assigned to this bin (1):
- PGR111G0018
